MapMan bin: Vesicle trafficking > exocytic trafficking > Exocyst complex > component EXO70
Species: Oryza brachyantha
Database: MapMan bin assignment (PLAZA 5.0)
Identifier: 22.5.1.1
Parent bin: Vesicle trafficking > exocytic trafficking > Exocyst complex

Genes assigned to this bin (22):
- LOC102700563 (exocyst complex component EXO70A1-like)
- LOC102703404 (exocyst complex component EXO70A1-like)
- LOC102706236 (exocyst complex component EXO70E2-like)
- LOC102707079 (exocyst complex component EXO70B1-like)
- LOC102709266 (exocyst complex component EXO70B1-like)
- LOC102710076 (exocyst complex component EXO70A1-like)
- LOC102711893 (exocyst complex component EXO70A1-like)
- LOC102712632 (exocyst complex component EXO70A1-like)
- LOC102712908 (exocyst complex component EXO70A1-like)
- LOC102718244 (exocyst complex component EXO70B1-like)
- LOC102718332 (exocyst complex component EXO70A1-like)
- LOC102721645 (exocyst complex component EXO70B1)
- OB01G44570
- OB01G49700
- OB02G13270
- OB08G24310
- OB08G27500
- OB08G28240
- OB09G18180
- OB11G13460
- OB11G26150
- OB12G13970
